Pathway: Inositol phosphate metabolism - Actinomyces lilanjuaniae
KEGG pathway alil00562
Organism: Actinomyces lilanjuaniae (Prokaryotes > Bacteria > Actinomycetota > Actinomyces)
The steps and any description are KEGG's general ones. This genome's genes are matched to them by orthology.
Only part of this genome's gene assignments is listed here.
Class: Metabolism > Carbohydrate metabolism

[Reactions]
  2,4,6/3,5-Pentahydroxycyclohexanone <=> 3D-3,5/4-Trihydroxycyclohexane-1,2-dione. 2,4,6/3,5-Pentahydroxycyclohexanone <=> 3D-3,5/4-Trihydroxycyclohexane-1,2-dione + H2O (R02782, EC 4.2.1.44). Catalysed by inosose dehydratase: iolE (D5R93_09735).
  3-Oxopropanoate => Acetyl-CoA. 3-Oxopropanoate + CoA + NAD+ <=> Acetyl-CoA + CO2 + NADH + H+ (R00705, EC 1.2.1.18, 1.2.1.27). Catalysed by malonate-semialdehyde dehydrogenase (acetylating) / methylmalonate-semialdehyde dehydrogenase: D5R93_09685.
  3-Oxopropanoate => Acetyl-CoA. 3-Oxopropanoate + CoA + NADP+ <=> Acetyl-CoA + CO2 + NADPH + H+ (R00706, EC 1.2.1.18). Catalysed by malonate-semialdehyde dehydrogenase (acetylating) / methylmalonate-semialdehyde dehydrogenase: D5R93_09685.
